# Fluorobenzoate degradation - Mixta intestinalis
KEGG pathway mint00364
Organism: Mixta intestinalis (Prokaryotes > Bacteria > Enterobacteria > Mixta)
Projected from a reference pathway through KEGG orthologs, so not all of it need apply to this organism.
Class: Metabolism > Xenobiotics biodegradation and metabolism

Reactions:
* 5-Fluoromuconolactone => 2-Maleylacetate. 5-Fluoromuconolactone + H2O <=> 2-Maleylacetate + Hydrofluoric acid (R08120, EC 3.1.1.45). Catalysed by carboxymethylenebutenolidase: clcD (C7M51_03171).
* 4-Fluoromuconolactone => 2-Maleylacetate. 4-Fluoromuconolactone + H2O <=> 2-Maleylacetate + Hydrofluoric acid (R08121, EC 3.1.1.45). Catalysed by carboxymethylenebutenolidase: clcD.
